Coenzyme metabolism > prenylquinone biosynthesis > accessory protein activities > accessory protein (COQ4)
Oryza sativa ssp. indica, MapMan bin assignment (PLAZA 5.0)

Identifier: 7.8.5.1
Parent bin: Coenzyme metabolism > prenylquinone biosynthesis > accessory protein activities

Genes assigned to this bin (2):
- OsR498G0509903500.01
- OsR498G0409478300.01
